Organism: Amborella trichopoda
Source: MapMan bin assignment (PLAZA 5.0)

NADH:cytochrome-b5 reductase (1):
ATR0068G079

Shuttle hemoprotein (4):
ATR0215G021, ATR0620G032, ATR0743G095, ATR0827G177

MapMan bin: Cell wall organisation > cutin and suberin > cuticular lipid formation > alkane-forming pathway > CER1-CER3 alkane-forming complex > electron supply module
Identifier: 21.9.1.7.1.3
Parent bin: Cell wall organisation > cutin and suberin > cuticular lipid formation > alkane-forming pathway > CER1-CER3 alkane-forming complex
Child terms with annotated genes: Cell wall organisation > cutin and suberin > cuticular lipid formation > alkane-forming pathway > CER1-CER3 alkane-forming complex > electron supply module > NADH:cytochrome-b5 reductase (CBR) (1); Cell wall organisation > cutin and suberin > cuticular lipid formation > alkane-forming pathway > CER1-CER3 alkane-forming complex > electron supply module > electron shuttle hemoprotein (Cyt-b5) (4)
